A KEGG organism pathway
Organism: Halorussus salilacus (Prokaryotes > Archaea > Methanobacteriota > Halorussus)
Genes are placed on KEGG's reference pathway by orthology. The organism may not use every step.

Genes:
* NGM10_08385: 5-formyltetrahydrofolate cyclo-ligase [K01934; EC 6.3.3.2]
* NGM10_14265: serine hydroxymethyltransferase [K00600; EC 2.1.2.1]

Name of this pathway: Folate transport and metabolism - Halorussus salilacus
KEGG pathway hayc04981
Class: Organismal Systems > Digestive system
